UMP biosynthesis via de novo pathway in Bifidobacterium tissieri

Class: Pyrimidine metabolism. Proteins placed by automatic annotation (unreviewed entries).

Sub-pathway: (S)-dihydroorotate from bicarbonate
Step 1 of 3: carbamoyl-phosphate synthase (glutamine-hydrolyzing) (EC 6.3.5.5); glutaminase (EC 3.5.1.2). Genes: carA (BTIS_0751, A0A261FGV7)
  hydrogencarbonate + L-glutamine + 2 ATP + H2O = carbamoyl phosphate + L-glutamate + 2 ADP + phosphate + 2 H(+) [RHEA:18633]
  L-glutamine + H2O = L-glutamate + NH4(+) [RHEA:15889]
Step 1 of 3: carbamoyl-phosphate synthase (glutamine-hydrolyzing) (EC 6.3.5.5); carbamoyl-phosphate synthase (ammonia) (EC 6.3.4.16). Genes: carB (BTIS_0750, A0A261FGS9)
  hydrogencarbonate + L-glutamine + 2 ATP + H2O = carbamoyl phosphate + L-glutamate + 2 ADP + phosphate + 2 H(+) [RHEA:18633]
  hydrogencarbonate + NH4(+) + 2 ATP = carbamoyl phosphate + 2 ADP + phosphate + 2 H(+) [RHEA:18029]
Step 2 of 3: aspartate carbamoyltransferase (EC 2.1.3.2). Genes: pyrB (BTIS_2146, A0A261F965)
  carbamoyl phosphate + L-aspartate = N-carbamoyl-L-aspartate + phosphate + H(+) [RHEA:20013]

Sub-pathway: UMP from orotate
Step 1 of 2: orotate phosphoribosyltransferase (EC 2.4.2.10). Genes: pyrE (BTIS_2152, A0A261F8K5)
  orotidine 5'-phosphate + diphosphate = orotate + 5-phospho-alpha-D-ribose 1-diphosphate [RHEA:10380]
Step 2 of 2: orotidine-5'-phosphate decarboxylase (EC 4.1.1.23). Genes: pyrF (BTIS_2149, A0A261F8H9), BTIS_0749 (A0A261FGS1)
  orotidine 5'-phosphate + H(+) = UMP + CO2 [RHEA:11596]

Not placed at a step:
Member. Genes: pyrD (BTIS_2151, A0A261F8I4)
  (S)-dihydroorotate + A = orotate + AH2 [RHEA:18073]
